A KEGG organism pathway
Organism: Herbaspirillum frisingense (Prokaryotes > Bacteria > Betaproteobacteria > Herbaspirillum)
The steps and any description are KEGG's general ones. This genome's genes are matched to them by orthology.

Interactions and regulation (reference wiring, genes placed by orthology):
Key: -> activation, -| inhibition, => induced expression, =| repressed expression, --- binding, -+- dissociation, ..> indirect effect, -/- lost interaction, ... state change.
Sulfate/Thiosulfate is linked to the complex of G5S34_09195 [cysA] + cysW + cysT (relation type not given)
Orthophosphate is linked to the complex of pstB + pstA + pstC + pstS (relation type not given)
Nitrate/Nitrite/Cyanate is linked to the complex of G5S34_06180 [nrtC]/G5S34_18185 [nrtC] + ntrB + G5S34_06170 [nrtA]/G5S34_18195 [nrtA] (relation type not given)
Orthophosphoric monoester is linked to the complex of phnC + phnE + phnD/G5S34_20780 [phnD] (relation type not given)
Taurine is linked to the complex of G5S34_15125 [tauC] + tauA (relation type not given)
Alkanesulfonate is linked to the complex of G5S34_00310 [ssuB] group (G5S34_00310 [ssuB], G5S34_09165 [ssuB], G5S34_13510 [ssuB], G5S34_18690 [ssuB], G5S34_19840 [ssuB], G5S34_19900 [ssuB]) + ssuC group (ssuC, G5S34_03475 [ssuC], G5S34_13505 [ssuC], G5S34_18685 [ssuC], G5S34_19845 [ssuC], G5S34_19895 [ssuC], G5S34_20410 [ssuC]) + G5S34_00315 [ssuA] group (G5S34_00315 [ssuA], G5S34_00320 [ssuA], G5S34_03470 [ssuA], G5S34_03480 [ssuA], G5S34_09150 [ssuA], G5S34_13500 [ssuA], G5S34_18695 [ssuA], G5S34_18700 [ssuA], G5S34_19835 [ssuA], G5S34_19905 [ssuA], G5S34_20405 [ssuA]) (relation type not given)
L-Glutamate/L-Aspartate is linked to the complex of G5S34_21025 [gltL] + G5S34_14905 [gltJ]/G5S34_21035 [gltJ] + gltK/G5S34_21030 [gltK] + G5S34_14915 [gltI]/G5S34_21040 [gltI] (relation type not given)
Fe3+ is linked to the complex of G5S34_12145 [afuC]/G5S34_18165 [afuC]/G5S34_23790 [afuC] + G5S34_12140 [afuB]/G5S34_18160 [afuB]/G5S34_23795 [afuB] + G5S34_10425 [afuA]/G5S34_12135 [afuA]/G5S34_23800 [afuA] (relation type not given)
Molybdate is linked to the complex of G5S34_11555 [modC] + modB + modA/G5S34_02485 [modA]/G5S34_07850 [modA] (relation type not given)
L-Cystine is linked to the complex of G5S34_11760 [tcyB] + G5S34_11765 [tcyA] (relation type not given)
Lipoprotein is linked to the complex of lolD + G5S34_14555 [lolC_E_F] (relation type not given)
Lipopolysaccharide is linked to the complex of lptB + lptG + lptF (relation type not given)
Maltose/Maltodextrin is linked to ugpC/G5S34_15685 [msmX] (relation type not given)
Betaine/Choline/L-Proline is linked to the complex of G5S34_09460 [opuA] + G5S34_09445 [opuBD]/G5S34_09455 [opuBD] + G5S34_09450 [opuC] (relation type not given)
Galactose oligosaccharide/Cyclomaltodextrin/Maltodextrin is linked to ugpC/G5S34_15685 [msmX] (relation type not given)
L-Valine/L-Leucine/L-Isoleucine is linked to the complex of G5S34_00900 [livF] group (G5S34_00900 [livF], G5S34_02945 [livF], G5S34_03030 [livF], G5S34_06080 [livF], G5S34_06885 [livF], G5S34_06990 [livF], G5S34_09250 [livF], G5S34_09860 [livF], G5S34_12265 [livF], G5S34_13050 [livF], G5S34_13695 [livF], G5S34_15655 [livF], G5S34_18900 [livG], G5S34_19740 [livF], G5S34_20625 [livG], G5S34_21700 [livF], G5S34_21790 [livF], G5S34_24385 [livF], G5S34_25140 [livF]) + G5S34_00895 [livG] group (G5S34_00895 [livG], G5S34_02940 [livG], G5S34_03025 [livG], G5S34_06075 [livG], G5S34_06880 [livG], G5S34_06985 [livG], G5S34_09245 [livG], G5S34_09855 [livG], G5S34_12260 [livG], G5S34_13055 [livG], G5S34_13715 [livG], G5S34_15650 [livG], G5S34_18900 [livG], G5S34_19745 [livG], G5S34_20625 [livG], G5S34_21705 [livG], G5S34_21785 [livG], G5S34_22100 [livG], G5S34_24380 [livG], G5S34_25145 [livG]) + G5S34_00890 [livM] group (G5S34_00890 [livM], G5S34_02935 [livM], G5S34_03020 [livM], G5S34_06070 [livM], G5S34_06875 [livH], G5S34_06985 [livG], G5S34_09240 [livM], G5S34_09855 [livG], G5S34_12255 [livM], G5S34_13060 [livH], G5S34_13705 [livM], G5S34_15645 [livM], G5S34_18900 [livG], G5S34_19750 [livM], G5S34_20625 [livG], G5S34_21710 [livM], G5S34_21785 [livG], G5S34_22100 [livG], G5S34_24375 [livM], G5S34_25125 [livM]) + livH group (livH, G5S34_00885 [livH], G5S34_02930 [livH], G5S34_03015 [livH], G5S34_06065 [livH], G5S34_06875 [livH], G5S34_06980 [livH], G5S34_09850 [livH], G5S34_12250 [livH], G5S34_13060 [livH], G5S34_13710 [livH], G5S34_15640 [livH], G5S34_18895 [livH], G5S34_19755 [livH], G5S34_20630 [livH], G5S34_21715 [livH], G5S34_21780 [livH], G5S34_24370 [livH], G5S34_25130 [livH]) + G5S34_00740 [livK] group (G5S34_00740 [livK], G5S34_00870 [livK], G5S34_02925 [livK], G5S34_03010 [livK], G5S34_03925 [livK], G5S34_05060 [livK], G5S34_06870 [livK], G5S34_06975 [livK], G5S34_09020 [livK], G5S34_09050 [livK], G5S34_09230 [livK], G5S34_09845 [livK], G5S34_13065 [livK], G5S34_13700 [livK], G5S34_14200 [livK], G5S34_15635 [livK], G5S34_16295 [livK], G5S34_16430 [livK], G5S34_18890 [livK], G5S34_19025 [livK], G5S34_19760 [livK], G5S34_20635 [livK], G5S34_21490 [livK], G5S34_21745 [livK], G5S34_21775 [livK], G5S34_22115 [livK], G5S34_22370 [livK], G5S34_24365 [livK], G5S34_25135 [livK]) (relation type not given)
Melibiose/Raffinose/Isomaltotriose is linked to the complex of ugpC/G5S34_15685 [msmX] + G5S34_23865 [msmG] + G5S34_23860 [msmF] + G5S34_23855 [msmE] (relation type not given)
Mannitol/D-Sorbitol is linked to the complex of ugpC/G5S34_15685 [msmX] + G5S34_02130 [smoG] + G5S34_02125 [smoF] + G5S34_02120 [smoE] (relation type not given)
D-Methionine is linked to the complex of G5S34_05015 [metN]/G5S34_08790 [metN] + G5S34_05010 [metI]/G5S34_08785 [metI] + G5S34_05005 [metQ] group (G5S34_05005 [metQ], G5S34_08780 [metQ], G5S34_09895 [metQ], G5S34_19860 [metQ], G5S34_24950 [metQ]) (relation type not given)
Urea is linked to the complex of urtE + urtD + urtC + urtB + urtA (relation type not given)
Sucrose/Maltose/alpha,alpha-Trehalose is linked to ugpC/G5S34_15685 [msmX] (relation type not given)
Dipeptide/Heme/5-Aminolevulinate is linked to the complex of G5S34_23560 [dppD] + G5S34_23555 [dppC] + G5S34_23550 [dppB] + G5S34_23545 [dppA] (relation type not given)
alpha,alpha-Trehalose/Maltose is linked to ugpC (relation type not given)
Glutathione is linked to the complex of G5S34_10130 [gsiA] + gsiD + gsiC + gsiB (relation type not given)
Cellobiose is linked to ugpC/G5S34_15685 [msmX] (relation type not given)
alpha-1,5-L-Arabinobiose/alpha-1,5-L-Arabinotriose/alpha-1,5-L-Arabinotetraose is linked to ugpC/G5S34_15685 [msmX] (relation type not given)
Chitobiose is linked to ugpC/G5S34_15685 [msmX] (relation type not given)
Phospholipid is linked to the complex of G5S34_15080 [mlaF]/G5S34_22075 [mlaF] + mlaE/G5S34_15075 [mlaE] + G5S34_22055 [mlaC] + mlaD/G5S34_15085 [mlaD] + G5S34_22050 [mlaB] (relation type not given)
D-Glucose/D-Mannose is linked to the complex of ugpC/G5S34_15685 [msmX] + G5S34_23850 [gtsA] (relation type not given)
Adenosine/Inosine/Uridine is linked to the complex of G5S34_06215 [bmpA]/G5S34_07375 [bmpA]/G5S34_22780 [bmpA] + G5S34_07365 [nupC]/G5S34_22775 [nupC] + G5S34_22765 [nupA] + G5S34_07370 [nupB]/G5S34_22770 [nupB] (relation type not given)
D-Xylose is linked to the complex of xylG + G5S34_15435 [xylH] + xylF (relation type not given)
AI-2/D-Ribose/D-Xylose is linked to the complex of G5S34_03880 [rbsA] group (G5S34_03880 [rbsA], G5S34_05225 [rbsA], G5S34_05300 [rbsA], G5S34_12585 [rbsA]) + G5S34_03885 [rbsC] group (G5S34_03885 [rbsC], G5S34_05230 [rbsC], G5S34_05305 [rbsC], G5S34_12590 [rbsC]) + G5S34_03875 [rbsB] group (G5S34_03875 [rbsB], G5S34_05235 [rbsB], G5S34_05295 [rbsB], G5S34_12580 [rbsB]) (relation type not given)
D-Galactofuranose is linked to the complex of G5S34_05145 [ytfQ] + G5S34_05150 [ytfR] + yjfF/G5S34_05155 [ytfT] (relation type not given)
sn-Glycerol 3-phosphate is linked to the complex of G5S34_16515 [ugpC]/G5S34_20710 [ugpC] + ugpE/G5S34_16530 [ugpE] + ugpA/G5S34_16525 [ugpA] + ugpB/G5S34_16520 [ugpB] (relation type not given)
Glycerol is linked to the complex of G5S34_04875 [glpS] + G5S34_04890 [glpQ] + G5S34_04885 [glpP] + G5S34_04900 [glpV] + G5S34_04880 [glpT] (relation type not given)

Genes:
G5S34_00310: ABC transporter ATP-binding protein [K15555; EC 7.6.2.14]
G5S34_00315: ABC transporter substrate-binding protein [K15553]
G5S34_00320: ABC transporter substrate-binding protein [K15553]
G5S34_00740: ABC transporter substrate-binding protein [K01999]
G5S34_00870: branched-chain amino acid ABC transporter substrate-binding protein [K01999]
G5S34_00885: branched-chain amino acid ABC transporter permease [K01997]
G5S34_00890: ABC transporter ATP-binding protein [K01998]
G5S34_00895: ABC transporter ATP-binding protein [K01995]
G5S34_00900: ABC transporter ATP-binding protein [K01996]
ugpC (G5S34_01230): sn-glycerol-3-phosphate ABC transporter ATP-binding protein UgpC [K10111; EC 7.5.2.-]
G5S34_02120: sugar ABC transporter substrate-binding protein [K10227]
G5S34_02125: sugar ABC transporter permease [K10228]
G5S34_02130: carbohydrate ABC transporter permease [K10229]
ugpC (G5S34_02140): sn-glycerol-3-phosphate ABC transporter ATP-binding protein UgpC [K10111; EC 7.5.2.-]
G5S34_02485: ABC transporter substrate-binding protein [K02020]
G5S34_02925: ABC transporter substrate-binding protein [K01999]
G5S34_02930: branched-chain amino acid ABC transporter permease [K01997]
G5S34_02935: branched-chain amino acid ABC transporter permease [K01998]
G5S34_02940: ABC transporter ATP-binding protein [K01995]
G5S34_02945: ABC transporter ATP-binding protein [K01996]
G5S34_03010: ABC transporter substrate-binding protein [K01999]
G5S34_03015: branched-chain amino acid ABC transporter permease [K01997]
G5S34_03020: branched-chain amino acid ABC transporter permease [K01998]
G5S34_03025: ABC transporter ATP-binding protein [K01995]
G5S34_03030: ABC transporter ATP-binding protein [K01996]
G5S34_03470: aliphatic sulfonate ABC transporter substrate-binding protein [K15553]
G5S34_03475: ABC transporter permease [K15554]
G5S34_03480: aliphatic sulfonate ABC transporter substrate-binding protein [K15553]
G5S34_03875: ABC transporter substrate-binding protein [K10439]
G5S34_03880: sugar ABC transporter ATP-binding protein [K10441; EC 7.5.2.7]
G5S34_03885: ribose ABC transporter permease [K10440]
G5S34_03925: ABC transporter substrate-binding protein [K01999]
G5S34_04875: ABC transporter ATP-binding protein [K17324]
G5S34_04880: ABC transporter ATP-binding protein [K17325]
G5S34_04885: sugar ABC transporter permease [K17322]
G5S34_04890: carbohydrate ABC transporter permease [K17323]
G5S34_04900: carbohydrate ABC transporter substrate-binding protein [K17321]
G5S34_05005: MetQ/NlpA family ABC transporter substrate-binding protein [K02073]
G5S34_05010: ABC transporter permease [K02072]
G5S34_05015: methionine ABC transporter ATP-binding protein [K02071]
G5S34_05060: branched-chain amino acid ABC transporter substrate-binding protein [K01999]
G5S34_05145: ABC transporter substrate-binding protein [K23508]
G5S34_05150: sugar ABC transporter ATP-binding protein [K10820; EC 7.5.2.9]
G5S34_05155: ABC transporter permease [K23509]
yjfF (G5S34_05160): sugar ABC transporter permease YjfF [K23509]
G5S34_05165: sugar ABC transporter substrate-binding protein [K10546]
G5S34_05170: ATP-binding cassette domain-containing protein [K10548; EC 7.5.2.-]
G5S34_05225: sugar ABC transporter ATP-binding protein [K10441; EC 7.5.2.7]
G5S34_05230: ABC transporter permease [K10440]
G5S34_05235: ABC transporter substrate-binding protein [K10439]
G5S34_05295: substrate-binding domain-containing protein [K10439]
G5S34_05300: sugar ABC transporter ATP-binding protein [K10441; EC 7.5.2.7]
G5S34_05305: ribose ABC transporter permease [K10440]
G5S34_06065: branched-chain amino acid ABC transporter permease [K01997]
G5S34_06070: ABC transporter ATP-binding protein [K01998]
G5S34_06075: ABC transporter ATP-binding protein [K01995]
G5S34_06080: ABC transporter ATP-binding protein [K01996]
G5S34_06170: ABC transporter substrate-binding protein [K15576]
G5S34_06180: ABC transporter ATP-binding protein [K15578; EC 7.3.2.4]
G5S34_06215: BMP family ABC transporter substrate-binding protein [K07335]
pstS (G5S34_06430): phosphate ABC transporter substrate-binding protein PstS [K02040]
pstC (G5S34_06435): phosphate ABC transporter permease subunit PstC [K02037]
pstA (G5S34_06440): phosphate ABC transporter permease PstA [K02038]
pstB (G5S34_06445): phosphate ABC transporter ATP-binding protein PstB [K02036; EC 7.3.2.1]
G5S34_06870: ABC transporter substrate-binding protein [K01999]
G5S34_06875: ABC transporter permease [K01997, K01998]
G5S34_06880: ABC transporter ATP-binding protein [K01995]
G5S34_06885: ABC transporter ATP-binding protein [K01996]
G5S34_06975: ABC transporter substrate-binding protein [K01999]
G5S34_06980: branched-chain amino acid ABC transporter permease [K01997]
G5S34_06985: branched-chain amino acid ABC transporter ATP-binding protein/permease [K01995, K01998]
G5S34_06990: ABC transporter ATP-binding protein [K01996]
G5S34_07365: ABC transporter permease [K23536]
G5S34_07370: ABC transporter permease [K23535]
G5S34_07375: BMP family ABC transporter substrate-binding protein [K07335]
G5S34_07850: ABC transporter substrate-binding protein [K02020]
G5S34_07945: ABC transporter ATP-binding protein [K13896]
G5S34_08780: ABC transporter substrate-binding protein [K02073]
G5S34_08785: ABC transporter permease [K02072]
G5S34_08790: ATP-binding cassette domain-containing protein [K02071]
G5S34_09020: branched-chain amino acid ABC transporter substrate-binding protein [K01999]
G5S34_09050: ABC transporter substrate-binding protein [K01999]
G5S34_09140: sulfate ABC transporter substrate-binding protein [K23163]
G5S34_09150: sulfonate ABC transporter substrate-binding protein [K15553]
ssuC (G5S34_09160): aliphatic sulfonate ABC transporter permease SsuC [K15554]
G5S34_09165: ATP-binding cassette domain-containing protein [K15555; EC 7.6.2.14]
cysT (G5S34_09185): sulfate ABC transporter permease subunit CysT [K02046]
cysW (G5S34_09190): sulfate ABC transporter permease subunit CysW [K02047]
G5S34_09195: sulfate ABC transporter ATP-binding protein [K02045; EC 7.3.2.3]
G5S34_09230: branched-chain amino acid ABC transporter substrate-binding protein [K01999]
livH (G5S34_09235): high-affinity branched-chain amino acid ABC transporter permease LivH [K01997]
G5S34_09240: high-affinity branched-chain amino acid ABC transporter permease LivM [K01998]
G5S34_09245: ABC transporter ATP-binding protein [K01995]
G5S34_09250: ABC transporter ATP-binding protein [K01996]
G5S34_09445: ABC transporter permease [K05846]
G5S34_09450: glycine betaine ABC transporter substrate-binding protein [K05845]
G5S34_09455: ABC transporter permease [K05846]
G5S34_09460: betaine/proline/choline family ABC transporter ATP-binding protein [K05847; EC 7.6.2.9]
G5S34_09845: ABC transporter substrate-binding protein [K01999]
G5S34_09850: branched-chain amino acid ABC transporter permease [K01997]
G5S34_09855: branched-chain amino acid ABC transporter ATP-binding protein/permease [K01995, K01998]
G5S34_09860: ABC transporter ATP-binding protein [K01996]
G5S34_09895: MetQ/NlpA family ABC transporter substrate-binding protein [K02073]
G5S34_09955: ATP-binding cassette domain-containing protein [K12541]
G5S34_10130: dipeptide ABC transporter ATP-binding protein [K13892]
gsiB (G5S34_10135): glutathione ABC transporter substrate-binding protein GsiB [K13889]
gsiC (G5S34_10140): glutathione ABC transporter permease GsiC [K13890]
gsiD (G5S34_10145): glutathione ABC transporter permease GsiD [K13891]
G5S34_10425: extracellular solute-binding protein [K02012]
macB (G5S34_11220): MacB family efflux pump subunit [K05685; EC 7.6.2.-]
G5S34_11555: ATP-binding cassette domain-containing protein [K02017; EC 7.3.2.5]
modB (G5S34_11560): molybdate ABC transporter permease subunit [K02018]
modA (G5S34_11565): molybdate ABC transporter substrate-binding protein [K02020]
G5S34_11760: amino acid ABC transporter permease [K10009]
G5S34_11765: cystine ABC transporter substrate-binding protein [K02424]
macB (G5S34_12050): MacB family efflux pump subunit [K05685; EC 7.6.2.-]
G5S34_12135: putative 2-aminoethylphosphonate ABC transporter substrate-binding protein [K02012]
G5S34_12140: putative 2-aminoethylphosphonate ABC transporter permease subunit [K02011]
G5S34_12145: putative 2-aminoethylphosphonate ABC transporter ATP-binding protein [K02010; EC 7.2.2.7]
G5S34_12250: branched-chain amino acid ABC transporter permease [K01997]
G5S34_12255: branched-chain amino acid ABC transporter permease [K01998]
G5S34_12260: ABC transporter ATP-binding protein [K01995]
G5S34_12265: ABC transporter ATP-binding protein [K01996]
G5S34_12580: sugar ABC transporter substrate-binding protein [K10439]
G5S34_12585: sugar ABC transporter ATP-binding protein [K10441; EC 7.5.2.7]
G5S34_12590: ABC transporter permease [K10440]
rbsD (G5S34_12605): D-ribose pyranase [K06726; EC 5.4.99.62]
G5S34_13050: ABC transporter ATP-binding protein [K01996]
G5S34_13055: ABC transporter ATP-binding protein [K01995]
G5S34_13060: ABC transporter permease [K01997, K01998]
G5S34_13065: ABC transporter substrate-binding protein [K01999]
G5S34_13500: ABC transporter substrate-binding protein [K15553]
G5S34_13505: ABC transporter permease [K15554]
G5S34_13510: ABC transporter ATP-binding protein [K15555; EC 7.6.2.14]
G5S34_13695: ABC transporter ATP-binding protein [K01996]
G5S34_13700: ABC transporter substrate-binding protein [K01999]
G5S34_13705: branched-chain amino acid ABC transporter permease [K01998]
G5S34_13710: branched-chain amino acid ABC transporter permease [K01997]
G5S34_13715: ABC transporter ATP-binding protein [K01995]
phnD (G5S34_13955): phosphonate ABC transporter substrate-binding protein [K02044]
phnC (G5S34_13960): phosphonate ABC transporter ATP-binding protein [K02041; EC 7.3.2.2]
phnE (G5S34_13965): phosphonate ABC transporter, permease protein PhnE [K02042]
urtE (G5S34_14010): urea ABC transporter ATP-binding subunit UrtE [K11963]
urtD (G5S34_14015): urea ABC transporter ATP-binding protein UrtD [K11962]
urtC (G5S34_14020): urea ABC transporter permease subunit UrtC [K11961]
urtB (G5S34_14025): urea ABC transporter permease subunit UrtB [K11960]
urtA (G5S34_14030): urea ABC transporter substrate-binding protein [K11959]
G5S34_14200: branched-chain amino acid ABC transporter substrate-binding protein [K01999]
lolD (G5S34_14550): lipoprotein-releasing ABC transporter ATP-binding protein LolD [K09810; EC 7.6.2.-]
G5S34_14555: lipoprotein-releasing ABC transporter permease subunit [K09808]
gltK (G5S34_14900): glutamate/aspartate ABC transporter permease GltK [K10002]
G5S34_14905: amino acid ABC transporter permease [K10003]
G5S34_14915: transporter substrate-binding domain-containing protein [K10001]
G5S34_15060: type I secretion system permease/ATPase [K11004]
G5S34_15075: ABC transporter permease [K02066]
G5S34_15080: ATP-binding cassette domain-containing protein [K02065]
G5S34_15085: MCE family protein [K02067]
tauA (G5S34_15115): taurine ABC transporter substrate-binding protein [K15551]
G5S34_15125: ABC transporter permease subunit [K15552]
xylF (G5S34_15425): D-xylose ABC transporter substrate-binding protein [K10543]
xylG (G5S34_15430): D-xylose ABC transporter ATP-binding protein [K10545; EC 7.5.2.10]
G5S34_15435: sugar ABC transporter permease [K10544]
G5S34_15635: ABC transporter substrate-binding protein [K01999]
G5S34_15640: branched-chain amino acid ABC transporter permease [K01997]
G5S34_15645: branched-chain amino acid ABC transporter permease [K01998]
G5S34_15650: ABC transporter ATP-binding protein [K01995]
G5S34_15655: ABC transporter ATP-binding protein [K01996]
G5S34_15685: ABC transporter ATP-binding protein [K10112; EC 7.5.2.-]
G5S34_16295: ABC transporter substrate-binding protein [K01999]
G5S34_16430: ABC transporter substrate-binding protein [K01999]
G5S34_16515: ABC transporter ATP-binding protein [K05816; EC 7.6.2.10]
G5S34_16520: ABC transporter substrate-binding protein [K05813]
G5S34_16525: sugar ABC transporter permease [K05814]
G5S34_16530: carbohydrate ABC transporter permease [K05815]
lptG (G5S34_16645): LPS export ABC transporter permease LptG [K11720]
lptF (G5S34_16650): LPS export ABC transporter permease LptF [K07091]
G5S34_18160: iron ABC transporter permease [K02011]
G5S34_18165: ABC transporter ATP-binding protein [K02010; EC 7.2.2.7]
G5S34_18185: ABC transporter ATP-binding protein [K15578; EC 7.3.2.4]
ntrB (G5S34_18190): nitrate ABC transporter permease [K15577]
G5S34_18195: ABC transporter substrate-binding protein [K15576]
ugpC (G5S34_18410): sn-glycerol-3-phosphate ABC transporter ATP-binding protein UgpC [K10112; EC 7.5.2.-]
G5S34_18685: ABC transporter permease [K15554]
G5S34_18690: ABC transporter ATP-binding protein [K15555; EC 7.6.2.14]
G5S34_18695: ABC transporter substrate-binding protein [K15553]
G5S34_18700: ABC transporter substrate-binding protein [K15553]
ugpC (G5S34_18735): sn-glycerol-3-phosphate ABC transporter ATP-binding protein UgpC [K10112; EC 7.5.2.-]
G5S34_18785: ABC transporter ATP-binding protein [K13896]
G5S34_18790: ABC transporter permease [K13895]
yejB (G5S34_18795): microcin C ABC transporter permease YejB [K13894]
G5S34_18800: ABC transporter substrate-binding protein [K13893]
G5S34_18890: ABC transporter substrate-binding protein [K01999]
G5S34_18895: branched-chain amino acid ABC transporter permease [K01997]
G5S34_18900: ATP-binding cassette domain-containing protein [K01995, K01996, K01998]
G5S34_19025: branched-chain amino acid ABC transporter substrate-binding protein [K01999]
msbA (G5S34_19340): lipid A export permease/ATP-binding protein MsbA [K11085; EC 7.5.2.6]
G5S34_19740: ABC transporter ATP-binding protein [K01996]
G5S34_19745: ABC transporter ATP-binding protein [K01995]
G5S34_19750: branched-chain amino acid ABC transporter permease [K01998]
G5S34_19755: branched-chain amino acid ABC transporter permease [K01997]
G5S34_19760: ABC transporter substrate-binding protein [K01999]
G5S34_19835: ABC transporter substrate-binding protein [K15553]
G5S34_19840: ABC transporter ATP-binding protein [K15555; EC 7.6.2.14]
G5S34_19845: ABC transporter permease subunit [K15554]
G5S34_19860: methionine-binding protein [K02073]
G5S34_19895: ABC transporter permease [K15554]
G5S34_19900: ABC transporter ATP-binding protein [K15555; EC 7.6.2.14]
G5S34_19905: ABC transporter substrate-binding protein [K15553]
G5S34_20405: ABC transporter substrate-binding protein [K15553]
G5S34_20410: ABC transporter permease subunit [K15554]
G5S34_20625: ATP-binding cassette domain-containing protein [K01995, K01996, K01998]
G5S34_20630: branched-chain amino acid ABC transporter permease [K01997]
G5S34_20635: ABC transporter substrate-binding protein [K01999]
G5S34_20710: sn-glycerol-3-phosphate import ATP-binding protein UgpC [K05816; EC 7.6.2.10]
ugpE (G5S34_20715): sn-glycerol-3-phosphate ABC transporter permease UgpE [K05815]
ugpA (G5S34_20720): sn-glycerol-3-phosphate ABC transporter permease UgpA [K05814]
ugpB (G5S34_20725): sn-glycerol-3-phosphate ABC transporter substrate-binding protein UgpB [K05813]
G5S34_20780: phosphate/phosphite/phosphonate ABC transporter substrate-binding protein [K02044]
G5S34_21025: amino acid ABC transporter ATP-binding protein [K10004; EC 7.4.2.1]
G5S34_21030: ABC transporter permease subunit [K10002]
G5S34_21035: amino acid ABC transporter permease [K10003]
G5S34_21040: amino acid ABC transporter substrate-binding protein [K10001]
G5S34_21055: ABC transporter ATP-binding protein/permease [K24821]
G5S34_21490: ABC transporter substrate-binding protein [K01999]
lptB (G5S34_21555): LPS export ABC transporter ATP-binding protein [K06861; EC 7.5.2.5]
G5S34_21700: ABC transporter ATP-binding protein [K01996]
G5S34_21705: ABC transporter ATP-binding protein [K01995]
G5S34_21710: branched-chain amino acid ABC transporter permease [K01998]
G5S34_21715: branched-chain amino acid ABC transporter permease [K01997]
G5S34_21745: ABC transporter substrate-binding protein [K01999]
G5S34_21775: ABC transporter substrate-binding protein [K01999]
G5S34_21780: branched-chain amino acid ABC transporter permease [K01997]
G5S34_21785: branched-chain amino acid ABC transporter ATP-binding protein/permease [K01995, K01998]
G5S34_21790: ABC transporter ATP-binding protein [K01996]
G5S34_22050: STAS domain-containing protein [K07122]
G5S34_22055: ABC transporter substrate-binding protein [K07323]
mlaD (G5S34_22065): outer membrane lipid asymmetry maintenance protein MlaD [K02067]
mlaE (G5S34_22070): lipid asymmetry maintenance ABC transporter permease subunit MlaE [K02066]
G5S34_22075: ABC transporter ATP-binding protein [K02065]
G5S34_22100: branched-chain amino acid ABC transporter ATP-binding protein/permease [K01995, K01998]
G5S34_22115: ABC transporter substrate-binding protein [K01999]
G5S34_22235: ATP-binding cassette domain-containing protein [K09812]
G5S34_22240: ABC transporter permease [K09811]
G5S34_22370: branched-chain amino acid ABC transporter substrate-binding protein [K01999]
G5S34_22765: ABC transporter ATP-binding protein [K23537]
G5S34_22770: ABC transporter permease [K23535]
G5S34_22775: ABC transporter permease [K23536]
G5S34_22780: BMP family ABC transporter substrate-binding protein [K07335]
G5S34_23545: ABC transporter substrate-binding protein [K12368]
G5S34_23550: ABC transporter permease [K12369]
G5S34_23555: ABC transporter permease [K12370]
G5S34_23560: ABC transporter ATP-binding protein [K12371, K12372]
G5S34_23790: ABC transporter ATP-binding protein [K02010; EC 7.2.2.7]
G5S34_23795: iron ABC transporter permease [K02011]
G5S34_23800: ABC transporter substrate-binding protein [K02012]
G5S34_23850: carbohydrate ABC transporter substrate-binding protein [K17315]
G5S34_23855: carbohydrate ABC transporter substrate-binding protein [K10117]
G5S34_23860: sugar ABC transporter permease [K10118]
G5S34_23865: carbohydrate ABC transporter permease [K10119]
G5S34_24365: ABC transporter substrate-binding protein [K01999]
G5S34_24370: branched-chain amino acid ABC transporter permease [K01997]
G5S34_24375: branched-chain amino acid ABC transporter permease [K01998]
G5S34_24380: ABC transporter ATP-binding protein [K01995]
G5S34_24385: ABC transporter ATP-binding protein [K01996]
urtA (G5S34_24710): urea ABC transporter substrate-binding protein [K11959]
urtB (G5S34_24715): urea ABC transporter permease subunit UrtB [K11960]
urtC (G5S34_24720): urea ABC transporter permease subunit UrtC [K11961]
urtD (G5S34_24725): urea ABC transporter ATP-binding protein UrtD [K11962]
urtE (G5S34_24730): urea ABC transporter ATP-binding subunit UrtE [K11963]
phnE (G5S34_24780): phosphonate ABC transporter, permease protein PhnE [K02042]
phnE (G5S34_24785): phosphonate ABC transporter, permease protein PhnE [K02042]
phnC (G5S34_24790): phosphonate ABC transporter ATP-binding protein [K02041; EC 7.3.2.2]
phnD (G5S34_24795): phosphate/phosphite/phosphonate ABC transporter substrate-binding protein [K02044]
G5S34_24950: MetQ/NlpA family ABC transporter substrate-binding protein [K02073]
G5S34_25060: ABC transporter ATP-binding protein/permease [K02471]
G5S34_25075: ABC transporter ATP-binding protein [K18893]
G5S34_25125: branched-chain amino acid ABC transporter permease [K01998]
G5S34_25130: branched-chain amino acid ABC transporter permease [K01997]
G5S34_25135: ABC transporter substrate-binding protein [K01999]
G5S34_25140: ABC transporter ATP-binding protein [K01996]
G5S34_25145: ABC transporter ATP-binding protein [K01995]

Compounds on the reference map, across all species:
Orthophosphate; L-Glutamate; D-Glucose; Heme; Manganese; Glycine; Zinc cation; L-Alanine; L-Lysine; L-Aspartate; Glutathione; Sulfate; L-Arginine; L-Glutamine; L-Serine; Copper; L-Ornithine; L-Phenylalanine; Urea; Nitrite; Sucrose; sn-Glycerol 3-phosphate; D-Fructose; Oligopeptide; Dipeptide; Choline; Glycerol; Biotin; D-Ribose; L-Leucine; Putrescine; L-Histidine; myo-Inositol; N-Acetyl-D-glucosamine; L-Proline; L-Amino acid; D-Mannose; Cobalt ion; D-Xylose; L-Valine; Cellobiose; L-Threonine; Maltose; Adenosine; Lactose; Nitrate; Taurine; Riboflavin; L-Arabinose; HCO3-; Nickel; Inosine; Uridine; Spermidine; Thiosulfate; Deoxyguanosine; D-Galacturonate; Lipopolysaccharide; Thiamine; Xylitol; Guanosine; Mannitol; L-Isoleucine; 5-Aminolevulinate; Pectate; Cytidine; Carnitine; L-Cystine; Raffinose; Erythritol; Deoxyuridine; Deoxyadenosine; Betaine; D-Sorbitol; D-Methionine; Phospholipid; Deoxycytidine; Choline sulfate; Cyclomaltodextrin; alpha,alpha-Trehalose; Orthophosphoric monoester; Hydroxyproline; Inositol 1-phosphate; 4-Trimethylammoniobutanoate; 4-Amino-5-hydroxymethyl-2-methylpyrimidine; Sodium cation; Cyanate; D-Allose; Phthalate; Xylobiose; Bacitracin; Chitobiose; Nopaline; D-Rhamnose; Xanthosine; Lipoprotein; Maltotriose; Maltodextrin; Oleandomycin; Isomaltotriose; Digalacturonate; 2-Aminoethylphosphonate; Galactose oligosaccharide; Methyl beta-D-galactoside; (E)-4-(Trimethylammonio)but-2-enoate; Octopine; Ciprofloxacin; Melibiose; Deoxyinosine; Vitamin B12; Fe(III)hydroxamate; Fe(III)dicitrate; Fe-enterobactin; Molybdate; Norfloxacin; Capsular polysaccharide; Lipo-oligosaccharide; Teichoic acid; Hemine; Sparfloxacin; Moxifloxacin; Polymyxin B; Colistin sulfate; Fe2+; Fe3+; Alkanesulfonate; Coelichelin; AI-2; Mannopine; Nickel(2+); N-Formyl-4-amino-5-aminomethyl-2-methylpyrimidine; alpha-1,5-L-Arabinobiose; alpha-1,5-L-Arabinotriose; alpha-1,5-L-Arabinotetraose; Aldotetraouronic acid; Tungstate; D-Galactofuranose; S-Methyl-L-cysteine; Maltotetraose

The pathway described above: ABC transporters - Herbaspirillum frisingense
KEGG pathway hfr02010
Class: Environmental Information Processing > Membrane transport

The ATP-binding cassette (ABC) transporters form one of the largest known protein families, and are widespread in bacteria, archaea, and eukaryotes. They couple ATP hydrolysis to active transport of a wide variety of substrates such as ions, sugars, lipids, sterols, peptides, proteins, and drugs. The structure of a prokaryotic ABC transporter usually consists of three components; typically two integral membrane proteins each having six transmembrane segments, two peripheral proteins that bind and hydrolyze ATP, and a periplasmic (or lipoprotein) substrate-binding protein. Many of the genes for the three components form operons as in fact observed in many bacterial and archaeal genomes. On the other hand, in a typical eukaryotic ABC transporter, the membrane spanning protein and the ATP-binding protein are fused, forming a multi-domain protein with the membrane-spanning domain (MSD) and the nucleotide-binding domain (NBD).
